Triacylglycerol biosynthesis in Torulaspora delbrueckii

Class: Glycerolipid metabolism. Proteins placed by automatic annotation (unreviewed entries).

Member: diacylglycerol O-acyltransferase (EC 2.3.1.20). Genes: TDEL0A06210 (TDEL_0A06210, G8ZMV9)
  an acyl-CoA + a 1,2-diacyl-sn-glycerol = a triacyl-sn-glycerol + CoA [RHEA:10868]
